Aromatic Compound degradation in Nocardia niwae NBRC 108934 DSM 45340
Subsystem of EMBL GEMs Nocardia niwae NBRC 108934 DSM 45340, a genome-scale metabolic model of Nocardia niwae NBRC 108934 DSM 45340. It holds 12 reactions and 8 genes.
The model file names no subsystems; reactions are grouped by the subsystem or pathway that their identifiers have in BiGG, VMH, KEGG or MetaCyc, so a group may be only a fragment of its pathway.

1. Benzyl alcohol dehydrogenase (BZALDH), EC 1.1.1.90
   NAD+ + Benzyl alcohol ⇌ H+ + NADH + Benzaldehyde  (cytosol)
   Genes: WP_063016456.1 or WP_063018638.1

2. Benzaldehyde dehydrogenase (BZDH), EC 1.2.1.29
   H2O + NAD+ + Benzaldehyde → 2 H+ + NADH + Benzoate  (cytosol)
   Genes: WP_084488951.1 or WP_084489181.1

3. Benzoate CoA ligase (BCOALIG), EC 6.2.1.25
   ATP + CoA + 4 H+ + Benzoate → AMP + Diphosphate + Benzoyl-CoA  (cytosol)
   Genes: WP_063024017.1

4. Benzoylsuccinyl-CoA thiolase (BSCT)
   CoA + 4 H+ + O-Succinylbenzoyl-CoA ⇌ Succinyl-CoA + Benzoyl-CoA  (cytosol)

5. Benzylsuccinate CoA-transferase (BZSCT), EC 2.8.3.15
   Succinyl-CoA + Benzylsuccinate ⇌ Succinate + Benzylsuccinyl-CoA  (cytosol)

6. Succinyl:4-hydroxybenzoate CoA transferase (SUCBZT2)
   4-Hydroxybenzoate + Succinyl-CoA ⇌ Succinate + 4 hydroxybenoyl CoA  (cytosol)

7. Benzylsuccinyl-CoA dehydrogenase (BZSCD)
   FADH2 + E-Phenylitaconyl-CoA → FAD + Benzylsuccinyl-CoA  (cytosol)
   Genes: WP_063019928.1

8. Benzylsuccinate synthase (BZSS), EC 4.1.99.11
   Fumarate + Toluene ⇌ Benzylsuccinate  (cytosol)

9. Phenylitaconyl-CoA hydratase (PICH), EC 4.2.1.-
   H2O + E-Phenylitaconyl-CoA ⇌ (Hydroxymethylphenyl)succinyl-CoA  (cytosol)

10. 2-[hydroxy(phenyl)methyl]-succinyl-CoA dehydrogenase (HMPSCD)
   NAD+ + (Hydroxymethylphenyl)succinyl-CoA ⇌ H+ + NADH + O-Succinylbenzoyl-CoA  (cytosol)
   Genes: WP_063018694.1 and WP_063022865.1

11. VNDH 2 (VNDH_2), EC 1.2.1.64
   H2O + NAD+ + 4-Hydroxybenzaldehyde → 4-Hydroxybenzoate + 2 H+ + NADH  (cytosol)
   Genes: WP_084488951.1

12. 4-hydroxybenzoate--coenzyme A ligase (BCOALIG2), EC 6.2.1.27
   4-Hydroxybenzoate + ATP + CoA → AMP + Diphosphate + 4 hydroxybenoyl CoA  (cytosol)
   Genes: WP_063024017.1